Organism: Undibacter mobilis. Proteins placed by automatic annotation (unreviewed entries).

Sub-pathway: protein N(6)-(lipoyl)lysine from octanoyl-[acyl-carrier-protein]
Step 1 of 2: lipoyl(octanoyl) transferase (EC 2.3.1.181). Genes: lipB (DXH78_13345, A0A371BEC6)
  octanoyl-[ACP] + L-lysyl-[protein] = N(6)-octanoyl-L-lysyl-[protein] + holo-[ACP] + H(+) [RHEA:17665]
Step 2 of 2: lipoyl synthase (EC 2.8.1.8). Genes: lipA (DXH78_18370, A0A371B0W3)
  [[Fe-S] cluster scaffold protein carrying a second [4Fe-4S](2+) cluster] + N(6)-octanoyl-L-lysyl-[protein] + 2 oxidized [2Fe-2S]-[ferredoxin] + 2 S-adenosyl-L-methionine + 4 H(+) = [[Fe-S] cluster scaffold protein] + N(6)-[(R)-dihydrolipoyl]-L-lysyl-[protein] + 4 Fe(3+) + 2 hydrogen sulfide + 2 5'-deoxyadenosine + 2 L-methionine + 2 reduced [2Fe-2S]-[ferredoxin] [RHEA:16585]

Pathway: protein lipoylation via endogenous pathway (protein modification) in Undibacter mobilis.
